# beta-Alanine metabolism - Alienimonas californiensis
KEGG pathway acaf00410
Organism: Alienimonas californiensis (Prokaryotes > Bacteria > Planctomycetota > Alienimonas)
Derived from the reference map by orthology, which does not show that the pathway is active here.
Class: Metabolism > Metabolism of other amino acids

## Reactions
- beta-Alanine => Pantothenate. ATP + (R)-Pantoate + beta-Alanine <=> AMP + Diphosphate + Pantothenate (R02473, EC 6.3.2.1). Catalysed by pantoate--beta-alanine ligase: panC (CA12_40230).
- L-Aspartate => beta-Alanine. L-Aspartate <=> beta-Alanine + CO2 (R00489, EC 4.1.1.11). Catalysed by aspartate 1-decarboxylase: panD (CA12_23530).
- 3-Aminopropanal => beta-Alanine. 3-Aminopropanal + NAD+ + H2O <=> beta-Alanine + NADH + H+ (R00904, EC 1.2.1.3). Catalysed by aldehyde dehydrogenase (NAD+): puuC (CA12_08790).
- 4-Aminobutyraldehyde => 4-Aminobutanoate. 4-Aminobutyraldehyde + NAD+ + H2O <=> 4-Aminobutanoate + NADH + H+ (R02549, EC 1.2.1.3). Catalysed by aldehyde dehydrogenase (NAD+): puuC.
